(R)-pantothenate biosynthesis in Peptostreptococcus porci

Class: Cofactor biosynthesis. Proteins placed by automatic annotation (unreviewed entries).

Sub-pathway: (R)-pantoate from 3-methyl-2-oxobutanoate
Step 1 of 2: 3-methyl-2-oxobutanoate hydroxymethyltransferase (EC 2.1.2.11). Genes: panB (FYJ71_08070, A0A6N7X1A4)
  (6R)-5,10-methylene-5,6,7,8-tetrahydrofolate + 3-methyl-2-oxobutanoate + H2O = 2-dehydropantoate + (6S)-5,6,7,8-tetrahydrofolate [RHEA:11824]

Sub-pathway: (R)-pantothenate from (R)-pantoate and beta-alanine
Step 1 of 1: pantoate--beta-alanine ligase (AMP-forming) (EC 6.3.2.1). Genes: panC (FYJ71_08065, A0A6N7XHQ6)
  (R)-pantoate + beta-alanine + ATP = (R)-pantothenate + AMP + diphosphate + H(+) [RHEA:10912]
